# Multi-process regulation > circadian clock system > light-dependent circadian clock regulator (XCT)

Organism: Brassica napus
Source: MapMan bin assignment (PLAZA 5.0)

Genes assigned to this bin (4):
A04p15920, A09p58500, C04p50370, C08p41800

Identifier: 27.1.9
Parent bin: Multi-process regulation > circadian clock system
